One subsystem of AGORA2 Fusobacterium necrogenes NCTC10723, a genome-scale metabolic model of Fusobacterium necrogenes NCTC10723, version 2.01: 8 reactions and 5 genes.

reaction | equation | compartment | EC | gene rule | PMID
5aizc decarboxylase | 5-amino-1-(5-phospho-D-ribosyl)imidazole-4-carboxylate + H+ -> 5-amino-1-(5-phospho-D-ribosyl)imidazole + CO2 | cytosol | 4.1.1.21 | (Fusobacterium_necrogenes_NCTC10723__.RAST.CDS.559 and unknown gene) or Fusobacterium_necrogenes_NCTC10723__.RAST.CDS.559 | -
Purine-Nucleoside Phosphorylase (Deoxyadenosine) | 2-deoxyadenosine + phosphate <-> 2-Deoxy-D-ribose 1-phosphate + Adenine | cytosol | 2.4.2.1 | Fusobacterium_necrogenes_NCTC10723__.RAST.CDS.1368 | -
Purine-Nucleoside Phosphorylase (Deoxyguanosine) | Deoxyguanosine + phosphate <-> 2-Deoxy-D-ribose 1-phosphate + Guanine | cytosol | 2.4.2.1, 2.4.2.4 | Fusobacterium_necrogenes_NCTC10723__.RAST.CDS.1368 | -
Purine-Nucleoside Phosphorylase (Deoxyinosine) | Deoxyinosine + phosphate <-> 2-Deoxy-D-ribose 1-phosphate + Hypoxanthine | cytosol | 2.4.2.1, 2.4.2.4 | Fusobacterium_necrogenes_NCTC10723__.RAST.CDS.1368 | -
Purine-Nucleoside Phosphorylase (Inosine) | Inosine + phosphate <-> Hypoxanthine + alpha-D-Ribose 1-phosphate | cytosol | 2.4.2.1, 2.4.2.15 | Fusobacterium_necrogenes_NCTC10723__.RAST.CDS.1368 | -
Purine-Nucleoside Phosphorylase (Guanosine) | Guanosine + phosphate <-> Guanine + alpha-D-Ribose 1-phosphate | cytosol | 2.4.2.1, 2.4.2.15 | Fusobacterium_necrogenes_NCTC10723__.RAST.CDS.1368 | -
xanthine phosphoribosyltransferase | 5-Phospho-alpha-D-ribose 1-diphosphate + Xanthine -> Diphosphate + Xanthosine 5-phosphate | cytosol | 2.4.2.22, 2.4.2.8 | Fusobacterium_necrogenes_NCTC10723__.RAST.CDS.865 or Fusobacterium_necrogenes_NCTC10723__.RAST.CDS.657 | -
Xanthine:NAD+ Oxidoreductase | H2O + NAD+ + Xanthine -> H+ + NADH + Urate | cytosol | 1.17.1.4 | unknown gene and Fusobacterium_necrogenes_NCTC10723__.RAST.CDS.655 and unknown gene | -

Subsystem: Purine catabolism